MapMan bin: Cell cycle organisation > DNA replication > telomere replication > telomerase ribonucleoprotein complex > associated component POT
Species: Beta vulgaris
Database: MapMan bin assignment (PLAZA 5.0)
Identifier: 13.2.5.1.2
Parent bin: Cell cycle organisation > DNA replication > telomere replication > telomerase ribonucleoprotein complex

Genes assigned to this bin (1):
- EL10Ac4g08358
